# Solute transport > carrier-mediated transport > MFS superfamily > DHA-1 family

Organism: Oryza sativa Japonica Group
Source: MapMan bin assignment (MapMan store resource 541)

Solute transport > carrier-mediated transport > MFS superfamily > DHA-1 family > metal chelator transporter (ZIF/TOM) (13):
- LOC4351426 (protein ZINC INDUCED FACILITATOR-LIKE 1)
- LOC4349708 (protein ZINC INDUCED FACILITATOR-LIKE 1)
- LOC4349705 (protein ZINC INDUCED FACILITATOR-LIKE 1)
- LOC4351427 (protein ZINC INDUCED FACILITATOR-LIKE 1)
- LOC_Os12g03830
- LOC4324386 (probable peptide/nitrate transporter At3g43790)
- LOC4326904 (protein ZINC INDUCED FACILITATOR-LIKE 1)
- LOC4349712 (protein ZINC INDUCED FACILITATOR-LIKE 1)
- LOC107275645 (protein ZINC INDUCED FACILITATOR-LIKE 1)
- LOC_Os12g03950
- LOC_Os11g04020
- LOC4351424 (protein ZINC INDUCED FACILITATOR-LIKE 1)
- LOC_Os07g08300

Solute transport > carrier-mediated transport > MFS superfamily > DHA-1 family > metal chelator transporter (TCR) (3):
LOC4330257 LOC4349793 LOC9272544

Solute transport > carrier-mediated transport > MFS superfamily > DHA-1 family > phosphate transporter (PHT5) (4):
- LOC4330310 (SPX domain-containing membrane protein Os02g45520-like)
- LOC4336724 (SPX domain-containing membrane protein OsI_17046)
- LOC4339994 (SPX domain-containing membrane protein Os06g0129400-like)
- LOC107275888 (SPX domain-containing membrane protein Os09g0521800)

Identifier: 24.2.2.2
Parent bin: Solute transport > carrier-mediated transport > MFS superfamily
Child terms with annotated genes: Solute transport > carrier-mediated transport > MFS superfamily > DHA-1 family > metal chelator transporter (ZIF/TOM) (13); Solute transport > carrier-mediated transport > MFS superfamily > DHA-1 family > metal chelator transporter (TCR) (3); Solute transport > carrier-mediated transport > MFS superfamily > DHA-1 family > phosphate transporter (PHT5) (4)
